Coenzyme A biosynthesis in Aquimarina algicola

Class: Cofactor biosynthesis. Proteins placed by automatic annotation (unreviewed entries).

Sub-pathway: CoA from (R)-pantothenate
Step 1 of 5: pantothenate kinase (EC 2.7.1.33). Genes: coaX (FHK87_06340, A0A504JHS3)
  (R)-pantothenate + ATP = (R)-4'-phosphopantothenate + ADP + H(+) [RHEA:16373]
Step 3 of 5: phosphopantothenoylcysteine decarboxylase (EC 4.1.1.36); phosphopantothenate--cysteine ligase (CTP) (EC 6.3.2.5). Genes: coaBC (FHK87_22030, A0A504J272)
  N-[(R)-4-phosphopantothenoyl]-L-cysteine + H(+) = (R)-4'-phosphopantetheine + CO2 [RHEA:16793]
  (R)-4'-phosphopantothenate + L-cysteine + CTP = N-[(R)-4-phosphopantothenoyl]-L-cysteine + CMP + diphosphate + H(+) [RHEA:19397]
Step 4 of 5: pantetheine-phosphate adenylyltransferase (EC 2.7.7.3). Genes: coaD (FHK87_16855, A0A504J9Q0)
  (R)-4'-phosphopantetheine + ATP + H(+) = 3'-dephospho-CoA + diphosphate [RHEA:19801]
Step 5 of 5: dephospho-CoA kinase (EC 2.7.1.24). Genes: coaE (FHK87_22075, A0A504IUF1)
  3'-dephospho-CoA + ATP = ADP + CoA + H(+) [RHEA:18245]
